Protein pupylation in Streptomyces aquilus

Class: Protein modification. Proteins placed by automatic annotation (unreviewed entries).

Other members. Genes: pafA (EJC51_10900, A0A3S9HWU1)
